Organism: Niastella vici. Proteins placed by automatic annotation (unreviewed entries).

Sub-pathway: D-alanine from L-alanine
Step 1 of 1: alanine racemase (EC 5.1.1.1). Genes: A3860_19105 (A0A1V9G2L6)
  L-alanine = D-alanine [RHEA:20249]

Pathway: D-alanine biosynthesis (amino-acid biosynthesis) in Niastella vici.
